Organism: Hazenella coriacea. Proteins placed by automatic annotation (unreviewed entries).

Sub-pathway: prephenate from chorismate
Step 1 of 1: chorismate mutase (EC 5.4.99.5). Genes: EDD58_10736 (A0A4R3L3X8)
  chorismate = prephenate [RHEA:13897]

Pathway: prephenate biosynthesis (metabolic intermediate biosynthesis) in Hazenella coriacea.
